Organism: Duganella guangzhouensis. Proteins placed by automatic annotation (unreviewed entries).

Sub-pathway: L-glutamate and succinate from L-arginine
Step 2 of 5: N-succinylarginine dihydrolase (EC 3.5.3.23). Genes: astB (GJ699_25900, A0A6I2L5J5)
  N(2)-succinyl-L-arginine + 2 H2O + 2 H(+) = N(2)-succinyl-L-ornithine + 2 NH4(+) + CO2 [RHEA:19533]
Step 4 of 5: succinylglutamate-semialdehyde dehydrogenase (EC 1.2.1.71). Genes: astD (GJ699_25905, A0A6I2LAY2)
  N-succinyl-L-glutamate 5-semialdehyde + NAD(+) + H2O = N-succinyl-L-glutamate + NADH + 2 H(+) [RHEA:10812]
Step 5 of 5: succinylglutamate desuccinylase (EC 3.5.1.96). Genes: astE (GJ699_25890, A0A6I2L9P3)
  N-succinyl-L-glutamate + H2O = L-glutamate + succinate [RHEA:15169]

Pathway: L-arginine degradation via AST pathway (amino-acid degradation) in Duganella guangzhouensis.
